Transport, extracellular in Paeniclostridium sordellii W2975 (part 2 of 2)
Subsystem of AGORA2 Paeniclostridium sordellii W2975, a genome-scale metabolic model of Paeniclostridium sordellii W2975, version 2.01. It holds 148 reactions and 129 genes.
Reactions are grouped by the subsystem they have in other AGORA2 strains.

68. Transport of Glycylleucine by the Apical Pept1 Amino Acid Transporters
   Glycylleucine [extracellular] + H+ [extracellular] -> Glycylleucine [cytoplasm] + H+ [cytoplasm]
   Genes: Paeniclostridium_sordellii_W2975__.RAST.CDS.396 or Paeniclostridium_sordellii_W2975__.RAST.CDS.2732 or Paeniclostridium_sordellii_W2975__.RAST.CDS.2734 or Paeniclostridium_sordellii_W2975__.RAST.CDS.2733 or Paeniclostridium_sordellii_W2975__.RAST.CDS.397 or Paeniclostridium_sordellii_W2975__.RAST.CDS.2737 or Paeniclostridium_sordellii_W2975__.RAST.CDS.509 or Paeniclostridium_sordellii_W2975__.RAST.CDS.2412 or Paeniclostridium_sordellii_W2975__.RAST.CDS.106 or Paeniclostridium_sordellii_W2975__.RAST.CDS.1179 or Paeniclostridium_sordellii_W2975__.RAST.CDS.2738 or Paeniclostridium_sordellii_W2975__.RAST.CDS.1184

69. Glycyl-L-methionine transport via ABC system
   ATP [cytoplasm] + Glycyl-L-methionine [extracellular] + H2O [cytoplasm] -> ADP [cytoplasm] + Glycyl-L-methionine [cytoplasm] + H+ [cytoplasm] + phosphate [cytoplasm]
   Genes: Paeniclostridium_sordellii_W2975__.RAST.CDS.2732 or Paeniclostridium_sordellii_W2975__.RAST.CDS.396 or Paeniclostridium_sordellii_W2975__.RAST.CDS.2734 or Paeniclostridium_sordellii_W2975__.RAST.CDS.397 or Paeniclostridium_sordellii_W2975__.RAST.CDS.2733 or Paeniclostridium_sordellii_W2975__.RAST.CDS.2737 or Paeniclostridium_sordellii_W2975__.RAST.CDS.509 or Paeniclostridium_sordellii_W2975__.RAST.CDS.2412 or Paeniclostridium_sordellii_W2975__.RAST.CDS.106 or Paeniclostridium_sordellii_W2975__.RAST.CDS.1179 or Paeniclostridium_sordellii_W2975__.RAST.CDS.2738 or Paeniclostridium_sordellii_W2975__.RAST.CDS.1184

70. Glycyl-L-phenylalanine transport via ABC system
   ATP [cytoplasm] + Glycylphenylalanine [extracellular] + H2O [cytoplasm] -> ADP [cytoplasm] + Glycylphenylalanine [cytoplasm] + H+ [cytoplasm] + phosphate [cytoplasm]
   Genes: Paeniclostridium_sordellii_W2975__.RAST.CDS.2732 or Paeniclostridium_sordellii_W2975__.RAST.CDS.396 or Paeniclostridium_sordellii_W2975__.RAST.CDS.2734 or Paeniclostridium_sordellii_W2975__.RAST.CDS.397 or Paeniclostridium_sordellii_W2975__.RAST.CDS.2733 or Paeniclostridium_sordellii_W2975__.RAST.CDS.1184 or Paeniclostridium_sordellii_W2975__.RAST.CDS.2738 or Paeniclostridium_sordellii_W2975__.RAST.CDS.1179 or Paeniclostridium_sordellii_W2975__.RAST.CDS.106 or Paeniclostridium_sordellii_W2975__.RAST.CDS.2412 or Paeniclostridium_sordellii_W2975__.RAST.CDS.2737 or Paeniclostridium_sordellii_W2975__.RAST.CDS.509

71. Glycyl-L-proline transport via ABC system
   ATP [cytoplasm] + Glycylproline [extracellular] + H2O [cytoplasm] -> ADP [cytoplasm] + Glycylproline [cytoplasm] + H+ [cytoplasm] + phosphate [cytoplasm]
   Genes: Paeniclostridium_sordellii_W2975__.RAST.CDS.2732 or Paeniclostridium_sordellii_W2975__.RAST.CDS.396 or Paeniclostridium_sordellii_W2975__.RAST.CDS.2734 or Paeniclostridium_sordellii_W2975__.RAST.CDS.397 or Paeniclostridium_sordellii_W2975__.RAST.CDS.2733 or Paeniclostridium_sordellii_W2975__.RAST.CDS.1179 or Paeniclostridium_sordellii_W2975__.RAST.CDS.106 or Paeniclostridium_sordellii_W2975__.RAST.CDS.1184 or Paeniclostridium_sordellii_W2975__.RAST.CDS.2738 or Paeniclostridium_sordellii_W2975__.RAST.CDS.2737 or Paeniclostridium_sordellii_W2975__.RAST.CDS.509 or Paeniclostridium_sordellii_W2975__.RAST.CDS.2412

72. Glycyl-L-tyrosine transport via ABC system
   ATP [cytoplasm] + Glycyl-L-tyrosine [extracellular] + H2O [cytoplasm] -> ADP [cytoplasm] + Glycyl-L-tyrosine [cytoplasm] + H+ [cytoplasm] + phosphate [cytoplasm]
   Genes: Paeniclostridium_sordellii_W2975__.RAST.CDS.396 or Paeniclostridium_sordellii_W2975__.RAST.CDS.2732 or Paeniclostridium_sordellii_W2975__.RAST.CDS.2734 or Paeniclostridium_sordellii_W2975__.RAST.CDS.2733 or Paeniclostridium_sordellii_W2975__.RAST.CDS.397 or Paeniclostridium_sordellii_W2975__.RAST.CDS.2738 or Paeniclostridium_sordellii_W2975__.RAST.CDS.1184 or Paeniclostridium_sordellii_W2975__.RAST.CDS.106 or Paeniclostridium_sordellii_W2975__.RAST.CDS.1179 or Paeniclostridium_sordellii_W2975__.RAST.CDS.2412 or Paeniclostridium_sordellii_W2975__.RAST.CDS.509 or Paeniclostridium_sordellii_W2975__.RAST.CDS.2737

73. glycine reversible transport via sodium symport
   Glycine [extracellular] + Sodium [extracellular] <-> Glycine [cytoplasm] + Sodium [cytoplasm]
   Genes: Paeniclostridium_sordellii_W2975__.RAST.CDS.2180 or Paeniclostridium_sordellii_W2975__.RAST.CDS.1283

74. H2O Transport via Diffusion
   H2O [extracellular] <-> H2O [cytoplasm]

75. hydrogen transport
   Hydrogen [cytoplasm] <-> Hydrogen [extracellular]

76. Heme transport via ABC system, EC 3.6.3.41
   ATP [cytoplasm] + H2O [cytoplasm] + Protoheme [extracellular] -> ADP [cytoplasm] + H+ [cytoplasm] + Protoheme [cytoplasm] + phosphate [cytoplasm]

77. hexanesulfonate transport via ABC system
   ATP [cytoplasm] + H2O [cytoplasm] + hexanesulfonate [extracellular] -> ADP [cytoplasm] + H+ [cytoplasm] + hexanesulfonate [cytoplasm] + phosphate [cytoplasm]
   Genes: Paeniclostridium_sordellii_W2975__.RAST.CDS.22 and Paeniclostridium_sordellii_W2975__.RAST.CDS.1875 and unknown gene

78. Mercury (Hg+2) ABC transporter
   ATP [cytoplasm] + H2O [cytoplasm] + Hg2+ [cytoplasm] -> ADP [cytoplasm] + H+ [cytoplasm] + Hg2+ [extracellular] + phosphate [cytoplasm]
   Genes: Paeniclostridium_sordellii_W2975__.RAST.CDS.293 or Paeniclostridium_sordellii_W2975__.RAST.CDS.3229 or Paeniclostridium_sordellii_W2975__.RAST.CDS.3191 or Paeniclostridium_sordellii_W2975__.RAST.CDS.2470

79. L-histidine reversible transport via proton symport
   H+ [extracellular] + L-histidine [extracellular] <-> H+ [cytoplasm] + L-histidine [cytoplasm]

80. Hypoxanthine transport irreversible
   Hypoxanthine [extracellular] -> Hypoxanthine [cytoplasm]
   Genes: Paeniclostridium_sordellii_W2975__.RAST.CDS.3140 or Paeniclostridium_sordellii_W2975__.RAST.CDS.2630 or Paeniclostridium_sordellii_W2975__.RAST.CDS.3138

81. L-isoleucine reversible transport via proton symport
   H+ [extracellular] + L-isoleucine [extracellular] <-> H+ [cytoplasm] + L-isoleucine [cytoplasm]
   Genes: Paeniclostridium_sordellii_W2975__.RAST.CDS.1894 or Paeniclostridium_sordellii_W2975__.RAST.CDS.1160 or Paeniclostridium_sordellii_W2975__.RAST.CDS.1794 or Paeniclostridium_sordellii_W2975__.RAST.CDS.476

82. Indole transport via proton symport, reversible
   H+ [extracellular] + Indole [extracellular] <-> H+ [cytoplasm] + Indole [cytoplasm]

83. Inosine Transport in via Proton Symport, Reversible
   H+ [extracellular] + Inosine [extracellular] <-> H+ [cytoplasm] + Inosine [cytoplasm]
   Genes: Paeniclostridium_sordellii_W2975__.RAST.CDS.2137 or Paeniclostridium_sordellii_W2975__.RAST.CDS.2125

84. isethionate transport via ABC system
   ATP [cytoplasm] + H2O [cytoplasm] + Isethionic acid [extracellular] -> ADP [cytoplasm] + H+ [cytoplasm] + Isethionic acid [cytoplasm] + phosphate [cytoplasm]
   Genes: Paeniclostridium_sordellii_W2975__.RAST.CDS.22 and Paeniclostridium_sordellii_W2975__.RAST.CDS.1875 and unknown gene

85. Isobutyrate transport via proton symport
   H+ [extracellular] + Isobutyrate, 2-Methylpropanoate [extracellular] <-> H+ [cytoplasm] + Isobutyrate, 2-Methylpropanoate [cytoplasm]

86. Isocaproate transport via proton symport
   H+ [extracellular] + Isocaproate [extracellular] <-> H+ [cytoplasm] + Isocaproate [cytoplasm]

87. Isovalerate transport via proton symport
   H+ [extracellular] + Isovalerate, 3-Methylbutanoate [extracellular] <-> H+ [cytoplasm] + Isovalerate, 3-Methylbutanoate [cytoplasm]

88. L-cysteate transport via ABC system
   L-cysteate(1-) [extracellular] + ATP [cytoplasm] + H2O [cytoplasm] -> L-cysteate(1-) [cytoplasm] + ADP [cytoplasm] + H+ [cytoplasm] + phosphate [cytoplasm]
   Genes: Paeniclostridium_sordellii_W2975__.RAST.CDS.1875 and unknown gene and Paeniclostridium_sordellii_W2975__.RAST.CDS.22

89. L-leucine reversible transport via proton symport
   H+ [extracellular] + L-leucine [extracellular] <-> H+ [cytoplasm] + L-leucine [cytoplasm]
   Genes: Paeniclostridium_sordellii_W2975__.RAST.CDS.1160 or Paeniclostridium_sordellii_W2975__.RAST.CDS.476 or Paeniclostridium_sordellii_W2975__.RAST.CDS.1794 or Paeniclostridium_sordellii_W2975__.RAST.CDS.1894

90. L-lysine reversible transport via proton symport
   H+ [extracellular] + L-lysine [extracellular] <-> H+ [cytoplasm] + L-lysine [cytoplasm]
   Genes: Paeniclostridium_sordellii_W2975__.RAST.CDS.2902

91. maltose transport via PEP:Pyr PTS
   Maltose [extracellular] + Phosphoenolpyruvate [cytoplasm] -> Maltose 6-phosphate [cytoplasm] + Pyruvate [cytoplasm]
   Genes: (Paeniclostridium_sordellii_W2975__.RAST.CDS.3039 or Paeniclostridium_sordellii_W2975__.RAST.CDS.858) and Paeniclostridium_sordellii_W2975__.RAST.CDS.2077 and unknown gene and (Paeniclostridium_sordellii_W2975__.RAST.CDS.858 or Paeniclostridium_sordellii_W2975__.RAST.CDS.3039)

92. D-mannose transport via PEP:Pyr PTS
   D-Mannose [extracellular] + Phosphoenolpyruvate [cytoplasm] -> D-Mannose 6-phosphate [cytoplasm] + Pyruvate [cytoplasm]
   Genes: Paeniclostridium_sordellii_W2975__.RAST.CDS.2077 and unknown genes and Paeniclostridium_sordellii_W2975__.RAST.CDS.2069

93. L-methionyl-L-alanine transport via ABC system
   ATP [cytoplasm] + H2O [cytoplasm] + L-methionyl-L-alanine [extracellular] -> ADP [cytoplasm] + H+ [cytoplasm] + L-methionyl-L-alanine [cytoplasm] + phosphate [cytoplasm]
   Genes: Paeniclostridium_sordellii_W2975__.RAST.CDS.396 or Paeniclostridium_sordellii_W2975__.RAST.CDS.2732 or Paeniclostridium_sordellii_W2975__.RAST.CDS.2734 or Paeniclostridium_sordellii_W2975__.RAST.CDS.2733 or Paeniclostridium_sordellii_W2975__.RAST.CDS.397 or Paeniclostridium_sordellii_W2975__.RAST.CDS.509 or Paeniclostridium_sordellii_W2975__.RAST.CDS.2737 or Paeniclostridium_sordellii_W2975__.RAST.CDS.2412 or Paeniclostridium_sordellii_W2975__.RAST.CDS.1179 or Paeniclostridium_sordellii_W2975__.RAST.CDS.106 or Paeniclostridium_sordellii_W2975__.RAST.CDS.1184 or Paeniclostridium_sordellii_W2975__.RAST.CDS.2738

94. L-methionine reversible transport via proton symport
   H+ [extracellular] + L-methionine [extracellular] <-> H+ [cytoplasm] + L-methionine [cytoplasm]

95. Menaquinone secretion (menaquinone 7)
   Menaquinone 7 [extracellular] -> Menaquinone 7 [cytoplasm]

96. mannitol transport via PEP:Pyr PTS
   D-Mannitol [extracellular] + Phosphoenolpyruvate [cytoplasm] -> D-Mannitol 1-phosphate [cytoplasm] + Pyruvate [cytoplasm]
   Genes: unknown gene and Paeniclostridium_sordellii_W2975__.RAST.CDS.2077 and unknown genes

97. manganese transport in via proton symport
   H+ [extracellular] + Mn2+ [extracellular] -> H+ [cytoplasm] + Mn2+ [cytoplasm]

98. MOPS transport via ABC system
   ATP [cytoplasm] + H2O [cytoplasm] + 3-(n-Morpholino)Propanesulfonic Acid [extracellular] -> ADP [cytoplasm] + H+ [cytoplasm] + 3-(n-Morpholino)Propanesulfonic Acid [cytoplasm] + phosphate [cytoplasm]
   Genes: unknown gene and Paeniclostridium_sordellii_W2975__.RAST.CDS.1875 and Paeniclostridium_sordellii_W2975__.RAST.CDS.22

99. methanesulfonate transport via ABC system (periplasm)
   ATP [cytoplasm] + H2O [cytoplasm] + methanesulfonate [extracellular] -> ADP [cytoplasm] + H+ [cytoplasm] + methanesulfonate [cytoplasm] + phosphate [cytoplasm]
   Genes: Paeniclostridium_sordellii_W2975__.RAST.CDS.1875 and unknown gene and Paeniclostridium_sordellii_W2975__.RAST.CDS.22

100. Nicotinic acid transport by proton symport reversible
   H+ [cytoplasm] + Nicotinate [cytoplasm] <-> H+ [extracellular] + Nicotinate [extracellular]

101. Sodium Proton Antiporter (H:Na Is 1:1)
   H+ [extracellular] + Sodium [cytoplasm] <-> H+ [cytoplasm] + Sodium [extracellular]
   Genes: Paeniclostridium_sordellii_W2975__.RAST.CDS.290 or (unknown gene and (Paeniclostridium_sordellii_W2975__.RAST.CDS.786 or Paeniclostridium_sordellii_W2975__.RAST.CDS.922 or Paeniclostridium_sordellii_W2975__.RAST.CDS.231))

102. Transport of Ammonium ion, EC 3.2.1.18
   Ammonium [extracellular] <-> Ammonium [cytoplasm]

103. O2 transport in via diffusion
   O2 [extracellular] -> O2 [cytoplasm]

104. phenylacetate transport in via proton symporter
   H+ [extracellular] + phenylacetate [extracellular] <-> H+ [cytoplasm] + phenylacetate [cytoplasm]

105. Lead (Pb+2) ABC transporter
   ATP [cytoplasm] + H2O [cytoplasm] + Lead [cytoplasm] -> ADP [cytoplasm] + H+ [cytoplasm] + Lead [extracellular] + phosphate [cytoplasm]
   Genes: Paeniclostridium_sordellii_W2975__.RAST.CDS.293 or Paeniclostridium_sordellii_W2975__.RAST.CDS.3229 or Paeniclostridium_sordellii_W2975__.RAST.CDS.3191 or Paeniclostridium_sordellii_W2975__.RAST.CDS.2470

106. L-phenylalanine reversible transport via proton symport
   H+ [extracellular] + L-phenylalanine [extracellular] <-> H+ [cytoplasm] + L-phenylalanine [cytoplasm]

107. Phenylpyruvate transport in via proton symport reversible
   H+ [extracellular] + keto-phenylpyruvate [extracellular] <-> H+ [cytoplasm] + keto-phenylpyruvate [cytoplasm]

108. phosphate transport via ABC system, EC 3.6.3.27
   ATP [cytoplasm] + H2O [cytoplasm] + phosphate [extracellular] -> ADP [cytoplasm] + H+ [cytoplasm] + 2 phosphate [cytoplasm]
   Genes: Paeniclostridium_sordellii_W2975__.RAST.CDS.2794 and Paeniclostridium_sordellii_W2975__.RAST.CDS.2793 and (Paeniclostridium_sordellii_W2975__.RAST.CDS.1450 or Paeniclostridium_sordellii_W2975__.RAST.CDS.2791) and Paeniclostridium_sordellii_W2975__.RAST.CDS.2792

109. PIt7ir
   3 Sodium [extracellular] + phosphate [extracellular] -> 3 Sodium [cytoplasm] + phosphate [cytoplasm]
   Genes: Paeniclostridium_sordellii_W2975__.RAST.CDS.2548 or Paeniclostridium_sordellii_W2975__.RAST.CDS.1296 or Paeniclostridium_sordellii_W2975__.RAST.CDS.794 or Paeniclostridium_sordellii_W2975__.RAST.CDS.2780

110. Pantothenate sodium symporter
   Sodium [extracellular] + (R)-Pantothenate [extracellular] -> Sodium [cytoplasm] + (R)-Pantothenate [cytoplasm]
   Genes: Paeniclostridium_sordellii_W2975__.RAST.CDS.2298

111. Propionate transport via proton symport reversible
   H+ [cytoplasm] + Propionate [cytoplasm] <-> H+ [extracellular] + Propionate [extracellular]

112. L-proline transport via ABC system
   ATP [cytoplasm] + H2O [cytoplasm] + L-proline [extracellular] -> ADP [cytoplasm] + H+ [cytoplasm] + phosphate [cytoplasm] + L-proline [cytoplasm]
   Genes: Paeniclostridium_sordellii_W2975__.RAST.CDS.1500

113. L-Proline Reversible Transport via Proton Symport
   H+ [extracellular] + L-proline [extracellular] <-> H+ [cytoplasm] + L-proline [cytoplasm]

114. Putrescine-ABC transport, EC 3.6.3.31
   ATP [cytoplasm] + H2O [cytoplasm] + Putrescine [extracellular] -> ADP [cytoplasm] + H+ [cytoplasm] + phosphate [cytoplasm] + Putrescine [cytoplasm]
   Genes: unknown gene and Paeniclostridium_sordellii_W2975__.RAST.CDS.39 and (Paeniclostridium_sordellii_W2975__.RAST.CDS.38 or Paeniclostridium_sordellii_W2975__.RAST.CDS.601) and Paeniclostridium_sordellii_W2975__.RAST.CDS.40 and unknown gene and (Paeniclostridium_sordellii_W2975__.RAST.CDS.1499 or Paeniclostridium_sordellii_W2975__.RAST.CDS.41) and unknown gene

115. Ubiquinone-8 uptake via ABC transporter
   ATP [cytoplasm] + H2O [cytoplasm] + Ubiquinone-8 [extracellular] -> ADP [cytoplasm] + H+ [cytoplasm] + phosphate [cytoplasm] + Ubiquinone-8 [cytoplasm]

116. riboflavin transport in via proton symport reversible
   H+ [extracellular] + Riboflavin [extracellular] <-> H+ [cytoplasm] + Riboflavin [cytoplasm]
   Genes: Paeniclostridium_sordellii_W2975__.RAST.CDS.3101

117. salicin transport via PEP:Pyr PTS
   Phosphoenolpyruvate [cytoplasm] + Salicin [extracellular] -> Pyruvate [cytoplasm] + Salicin 6-phosphate [cytoplasm]
   Genes: unknown genes and Paeniclostridium_sordellii_W2975__.RAST.CDS.2077 and unknown genes

118. D sorbitol transport via PEPPyr PTS
   Phosphoenolpyruvate [cytoplasm] + D-glucitol [extracellular] -> Pyruvate [cytoplasm] + D-Sorbitol 6-phosphate [cytoplasm]
   Genes: unknown genes and Paeniclostridium_sordellii_W2975__.RAST.CDS.2077

119. L-serine reversible transport via proton symport
   H+ [extracellular] + L-serine [extracellular] <-> H+ [cytoplasm] + L-serine [cytoplasm]

120. Siroheme transport via ABC system
   ATP [cytoplasm] + H2O [cytoplasm] + Siroheme [extracellular] -> ADP [cytoplasm] + H+ [cytoplasm] + phosphate [cytoplasm] + Siroheme [cytoplasm]

121. sulfate transport in via proton symport
   H+ [extracellular] + sulfate [extracellular] <-> H+ [cytoplasm] + sulfate [cytoplasm]
   Genes: Paeniclostridium_sordellii_W2975__.RAST.CDS.2650

122. spermidine transport via ABC system, EC 3.6.3.31
   ATP [cytoplasm] + H2O [cytoplasm] + Spermidine [extracellular] -> ADP [cytoplasm] + H+ [cytoplasm] + phosphate [cytoplasm] + Spermidine [cytoplasm]
   Genes: unknown genes and (Paeniclostridium_sordellii_W2975__.RAST.CDS.41 or Paeniclostridium_sordellii_W2975__.RAST.CDS.1499) and unknown gene and Paeniclostridium_sordellii_W2975__.RAST.CDS.39 and Paeniclostridium_sordellii_W2975__.RAST.CDS.40 and (Paeniclostridium_sordellii_W2975__.RAST.CDS.601 or Paeniclostridium_sordellii_W2975__.RAST.CDS.38)

123. succinate transport via proton symport
   H+ [extracellular] + Succinate [extracellular] <-> H+ [cytoplasm] + Succinate [cytoplasm]

124. sucrose transport via PEP:Pyr PTS, EC 2.7.1.69
   Phosphoenolpyruvate [cytoplasm] + Sucrose [extracellular] -> Pyruvate [cytoplasm] + Sucrose 6-phosphate [cytoplasm]
   Genes: unknown genes and Paeniclostridium_sordellii_W2975__.RAST.CDS.2077 and unknown gene

125. sulfoacetate transport via ABC system
   ATP [cytoplasm] + H2O [cytoplasm] + sulfoacetate [extracellular] -> ADP [cytoplasm] + H+ [cytoplasm] + phosphate [cytoplasm] + sulfoacetate [cytoplasm]
   Genes: unknown gene and Paeniclostridium_sordellii_W2975__.RAST.CDS.1875 and Paeniclostridium_sordellii_W2975__.RAST.CDS.22

126. taurine transport via ABC system, EC 3.6.3.36
   ATP [cytoplasm] + H2O [cytoplasm] + Taurine [extracellular] -> ADP [cytoplasm] + H+ [cytoplasm] + phosphate [cytoplasm] + Taurine [cytoplasm]
   Genes: Paeniclostridium_sordellii_W2975__.RAST.CDS.22 and Paeniclostridium_sordellii_W2975__.RAST.CDS.1875 and unknown gene

127. Thymidine Transport in via Proton Symport Reversible
   H+ [extracellular] + Thymidine [extracellular] <-> H+ [cytoplasm] + Thymidine [cytoplasm]
   Genes: Paeniclostridium_sordellii_W2975__.RAST.CDS.2125 or Paeniclostridium_sordellii_W2975__.RAST.CDS.2137

128. thiamine transport via ABC system
   ATP [cytoplasm] + H2O [cytoplasm] + Thiamin [extracellular] -> ADP [cytoplasm] + H+ [cytoplasm] + phosphate [cytoplasm] + Thiamin [cytoplasm]

129. L-threonine reversible transport via proton symport
   H+ [extracellular] + L-threonine [extracellular] <-> H+ [cytoplasm] + L-threonine [cytoplasm]

130. trehalose transport via PEP:Pyr PTS, EC 2.7.1.69
   Phosphoenolpyruvate [cytoplasm] + Trehalose [extracellular] -> Pyruvate [cytoplasm] + alpha,alpha-Trehalose 6-phosphate [cytoplasm]
   Genes: unknown genes and Paeniclostridium_sordellii_W2975__.RAST.CDS.2077 and unknown gene

131. L-tryptophan reversible transport via proton symport
   H+ [extracellular] + L-tryptophan [extracellular] <-> H+ [cytoplasm] + L-tryptophan [cytoplasm]
   Genes: Paeniclostridium_sordellii_W2975__.RAST.CDS.909

132. L-tyrosine reversible transport via proton symport
   H+ [extracellular] + L-tyrosine [extracellular] <-> H+ [cytoplasm] + L-tyrosine [cytoplasm]

133. uracil transport in via proton symport
   H+ [extracellular] + uracil [extracellular] -> H+ [cytoplasm] + uracil [cytoplasm]
   Genes: Paeniclostridium_sordellii_W2975__.RAST.CDS.1997

134. Urea Transport via Facilitate Diffusion
   Urea [extracellular] <-> Urea [cytoplasm]
   Genes: Paeniclostridium_sordellii_W2975__.RAST.CDS.307

135. Uridine Transport in via Proton Symport Reversible
   H+ [extracellular] + Uridine [extracellular] <-> H+ [cytoplasm] + Uridine [cytoplasm]
   Genes: Paeniclostridium_sordellii_W2975__.RAST.CDS.2137 or Paeniclostridium_sordellii_W2975__.RAST.CDS.2125

136. L-valine reversible transport via proton symport
   H+ [extracellular] + L-valine [extracellular] <-> H+ [cytoplasm] + L-valine [cytoplasm]
   Genes: Paeniclostridium_sordellii_W2975__.RAST.CDS.1894 or Paeniclostridium_sordellii_W2975__.RAST.CDS.476 or Paeniclostridium_sordellii_W2975__.RAST.CDS.1794 or Paeniclostridium_sordellii_W2975__.RAST.CDS.1160

137. zinc transport via ABC system, EC 3.6.3.5
   ATP [cytoplasm] + H2O [cytoplasm] + Zinc [extracellular] -> ADP [cytoplasm] + H+ [cytoplasm] + phosphate [cytoplasm] + Zinc [cytoplasm]
   Genes: Paeniclostridium_sordellii_W2975__.RAST.CDS.2868 and Paeniclostridium_sordellii_W2975__.RAST.CDS.2867 and Paeniclostridium_sordellii_W2975__.RAST.CDS.2866

138. Major Facilitator (Mfs) Tcdb:2.A.18.6.3
   L-glutamate [extracellular] + Sodium [extracellular] -> L-glutamate [cytoplasm] + Sodium [cytoplasm]
   Genes: Paeniclostridium_sordellii_W2975__.RAST.CDS.1173 or Paeniclostridium_sordellii_W2975__.RAST.CDS.2183 or Paeniclostridium_sordellii_W2975__.RAST.CDS.2161 or Paeniclostridium_sordellii_W2975__.RAST.CDS.394 or Paeniclostridium_sordellii_W2975__.RAST.CDS.1517 or Paeniclostridium_sordellii_W2975__.RAST.CDS.2369

139. Major Facilitator(MFS) TCDB:2.A.1.14.6
   Chloride [extracellular] <-> Chloride [cytoplasm]
   Genes: Paeniclostridium_sordellii_W2975__.RAST.CDS.554 or Paeniclostridium_sordellii_W2975__.RAST.CDS.1304

140. Copper transport via ABC system, EC 3.6.3.4
   ATP [cytoplasm] + Cu2+ [extracellular] + H2O [cytoplasm] -> ADP [cytoplasm] + Cu2+ [cytoplasm] + H+ [cytoplasm] + phosphate [cytoplasm]
   Genes: Paeniclostridium_sordellii_W2975__.RAST.CDS.3191 or Paeniclostridium_sordellii_W2975__.RAST.CDS.2470 or Paeniclostridium_sordellii_W2975__.RAST.CDS.293 or Paeniclostridium_sordellii_W2975__.RAST.CDS.3229

141. Copper export via ATPase, EC 3.6.3, 3.6.3.4
   ATP [cytoplasm] + Cu2+ [cytoplasm] + H2O [cytoplasm] -> ADP [cytoplasm] + Cu2+ [extracellular] + H+ [cytoplasm] + phosphate [cytoplasm]
   Genes: Paeniclostridium_sordellii_W2975__.RAST.CDS.3229 or Paeniclostridium_sordellii_W2975__.RAST.CDS.293 or Paeniclostridium_sordellii_W2975__.RAST.CDS.2470 or Paeniclostridium_sordellii_W2975__.RAST.CDS.3191

142. H+/K+ Gastric/Non-Gastric P-ATPase And ABC ATPase, EC 3.6.3.10, 3.6.3.12
   ATP [cytoplasm] + H2O [cytoplasm] + potassium [extracellular] -> ADP [cytoplasm] + H+ [extracellular] + potassium [cytoplasm] + phosphate [cytoplasm]
   Genes: Paeniclostridium_sordellii_W2975__.RAST.CDS.1134 or Paeniclostridium_sordellii_W2975__.RAST.CDS.1135 or Paeniclostridium_sordellii_W2975__.RAST.CDS.1133

143. potassium transport via uniport reversible (facilitated diffusion)
   potassium [extracellular] <-> potassium [cytoplasm]

144. potassium proton antiporter irreversible
   H+ [extracellular] + potassium [cytoplasm] -> H+ [cytoplasm] + potassium [extracellular]
   Genes: Paeniclostridium_sordellii_W2975__.RAST.CDS.3009 or Paeniclostridium_sordellii_W2975__.RAST.CDS.3008

145. magnesium transport via ABC system, EC 3.6.3.2
   ATP [cytoplasm] + H2O [cytoplasm] + magnesium [extracellular] -> ADP [cytoplasm] + H+ [cytoplasm] + magnesium [cytoplasm] + phosphate [cytoplasm]

146. magnesium transport in/out via permease (no H+)
   magnesium [cytoplasm] <-> magnesium [extracellular]
   Genes: Paeniclostridium_sordellii_W2975__.RAST.CDS.255

147. D-ribose transport out via ABC system
   ATP [cytoplasm] + H2O [cytoplasm] + D-ribose [cytoplasm] -> ADP [cytoplasm] + H+ [cytoplasm] + phosphate [cytoplasm] + D-ribose [extracellular]
   Genes: (Paeniclostridium_sordellii_W2975__.RAST.CDS.372 or Paeniclostridium_sordellii_W2975__.RAST.CDS.135) and (Paeniclostridium_sordellii_W2975__.RAST.CDS.134 or Paeniclostridium_sordellii_W2975__.RAST.CDS.373) and Paeniclostridium_sordellii_W2975__.RAST.CDS.136 and (Paeniclostridium_sordellii_W2975__.RAST.CDS.133 or Paeniclostridium_sordellii_W2975__.RAST.CDS.439)

148. D-ribose transport via ABC system, EC 3.6.3.17
   ATP [cytoplasm] + H2O [cytoplasm] + D-ribose [extracellular] -> ADP [cytoplasm] + H+ [cytoplasm] + phosphate [cytoplasm] + D-ribose [cytoplasm]
   Genes: (Paeniclostridium_sordellii_W2975__.RAST.CDS.439 or Paeniclostridium_sordellii_W2975__.RAST.CDS.133) and Paeniclostridium_sordellii_W2975__.RAST.CDS.136 and (Paeniclostridium_sordellii_W2975__.RAST.CDS.373 or Paeniclostridium_sordellii_W2975__.RAST.CDS.134) and (Paeniclostridium_sordellii_W2975__.RAST.CDS.372 or Paeniclostridium_sordellii_W2975__.RAST.CDS.135)